Glutamate biosynthesis I

Organism: Triticum spelta subsp. spelta
Source: Plant Reactome R-TSP-1119596; GO: L-glutamate biosynthetic process (GO:0097054)

Inferred computationally, by protein orthology, from the curated rice pathway; names of forms and residue numbers follow that pathway's proteins.

Part of: Amino acid biosynthesis

Steps:

Step 1: glutamate synthase (NADPH)
Reaction: L-Gln + 2OG + NADPH + H+ => 2 L-Glu + NADP+
Location: plastid stroma
Catalyst: glutamate synthase (NADPH) [cytosol], glutamate synthase (NADPH) activity (EC 1.4.1.13)
Where:
  L-Gln = L-glutamine zwitterion
  2OG = 2-oxoglutarate(2-)
  L-Glu = L-glutamate(1-)
  glutamate synthase (NADPH) = any of Homologues of hydroxyacid oxidase 1 (LOC_OS07G42440.1), Homologues of hydroxyacid oxidase 1 (LOC_OS04G53210.1), Homologues of hydroxyacid oxidase 1 (LOC_OS03G57220.1), Homologues of hydroxyacid oxidase 1 (LOC_OS07G05820.1)
  Homologues of hydroxyacid oxidase 1 (LOC_OS07G42440.1) = any of TraesTSP5B01G289400, TraesTSP5D01G295600, TraesTSP2A01G183100, TraesTSP5A01G279900, TraesTSP2D01G199500
  Homologues of hydroxyacid oxidase 1 (LOC_OS04G53210.1) = any of TraesTSP2A01G501900, TraesTSP2B01G530800, TraesTSP2D01G509200
  Homologues of hydroxyacid oxidase 1 (LOC_OS03G57220.1) = any of TraesTSP5A01G446200, TraesTSP5B01G465400, TraesTSP5D01G469000
  Homologues of hydroxyacid oxidase 1 (LOC_OS07G05820.1) = any of TraesTSP2B01G293300, TraesTSP2D01G280900, TraesTSP2A01G272300

Members (14): TraesTSP2A01G183100, TraesTSP2A01G272300, TraesTSP2A01G501900, TraesTSP2B01G293300, TraesTSP2B01G530800, TraesTSP2D01G199500, TraesTSP2D01G280900, TraesTSP2D01G509200, TraesTSP5A01G279900, TraesTSP5A01G446200, TraesTSP5B01G289400, TraesTSP5B01G465400, TraesTSP5D01G295600, TraesTSP5D01G469000